Organism: Verticiella sediminum. Proteins placed by automatic annotation (unreviewed entries).

Sub-pathway: acetoacetate and fumarate from L-phenylalanine
Step 1 of 6: phenylalanine 4-monooxygenase (EC 1.14.16.1). Genes: FOZ76_26040 (A0A556A869)
  (6R)-L-erythro-5,6,7,8-tetrahydrobiopterin + L-phenylalanine + O2 = (4aS,6R)-4a-hydroxy-L-erythro-5,6,7,8-tetrahydrobiopterin + L-tyrosine [RHEA:20273]
Step 4 of 6: homogentisate 1,2-dioxygenase (EC 1.13.11.5). Genes: hmgA (FOZ76_13275, A0A556ALU7), hmgA (FOZ76_11140, A0A556AQ36)
  homogentisate + O2 = 4-maleylacetoacetate + H(+) [RHEA:15449]

Not placed at a step:
Other members. Genes: fahA (FOZ76_22560, A0A556ACI0), fahA (FOZ76_17570, A0A556AGP5), fahA (FOZ76_11145, A0A556AQ62)

Pathway: L-phenylalanine degradation (amino-acid degradation) in Verticiella sediminum.
